AGORA2 Escherichia sp 4 1 40B: Glutathione metabolism
Organism: Escherichia sp 4 1 40B
8 reactions and 14 genes.

reaction | equation | compartment | EC | gene rule | PMID
5GLUP5T1: (5-Glutamyl)-peptide:amino-acid 5-glutamyltransferase | L-3-Cyanoalanine + L-glutamate + proton <=> gamma-Glutamyl-beta-cyanoalanine + Water | cytosol | 2.3.2.2 | 457401.3.peg.28 or 457401.3.peg.4258 | -
5GLUP5T2: (5-Glutamyl)-peptide:amino-acid 5-glutamyltransferase | L-3-Cyanoalanine + L-glutamate + 2 proton => gamma-Glutamyl-3-aminopropiononitrile + Carbon dioxide + Water | cytosol | 2.3.2.2 | 457401.3.peg.28 or 457401.3.peg.4258 | -
AMPTASECG: Alanyl Aminopeptidase (Cys-Gly) | L-cysteinylglycine + Water => L-cysteine + Glycine | cytosol | 3.4.11.1, 3.4.11.2, 3.4.11.23, 3.4.13.-, 3.4.13.18 | 457401.3.peg.1262 or 457401.3.peg.1477 or 457401.3.peg.1690 or 457401.3.peg.1690 or 457401.3.peg.2412 or 457401.3.peg.3440 or 457401.3.peg.3672 or 457401.3.peg.3916 or 457401.3.peg.872 | -
GLUCYS: Gamma-Glutamylcysteine Synthetase | ATP + L-cysteine + L-glutamate => ADP + gamma-L-Glutamyl-L-cysteine + proton + hydrogenphosphate | cytosol | 6.3.2.2 | 457401.3.peg.2854 | -
GTHS: Glutathione Synthetase | ATP + gamma-L-Glutamyl-L-cysteine + Glycine => ADP + Reduced glutathione + proton + hydrogenphosphate | cytosol | 6.3.2.3 | 457401.3.peg.2590 | -
GTHP: Glutathione Peroxidase | 2 Reduced glutathione + Hydrogen peroxide => Oxidized glutathione + 2 Water | cytosol | 1.11.1.9 | 457401.3.peg.349 | -
GTHRD: glutathione disulfide reductase | 2 Reduced glutathione + Nicotinamide adenine dinucleotide phosphate <=> Oxidized glutathione + proton + Nicotinamide adenine dinucleotide phosphate - reduced | cytosol | 1.8.1.7 | 457401.3.peg.4202 | -
GGTA: Gamma-glutamyltransferase | L-cysteinylglycine + L-glutamate => Reduced glutathione + Water | cytosol | 2.3.2.2 | 457401.3.peg.28 or 457401.3.peg.4258 | -

Genes: 457401.3.peg.28, 457401.3.peg.4258, 457401.3.peg.1262, 457401.3.peg.1477, 457401.3.peg.1690, 457401.3.peg.2412, 457401.3.peg.3440, 457401.3.peg.3672, 457401.3.peg.3916, 457401.3.peg.872, 457401.3.peg.2854, 457401.3.peg.349, 457401.3.peg.4202, 457401.3.peg.2590